Pathway: Exopolysaccharide biosynthesis - Leuconostoc citreum
KEGG pathway lci00543
Organism: Leuconostoc citreum (Prokaryotes > Bacteria > Bacilli > Leuconostoc)
Genes are placed on KEGG's reference pathway by orthology. The organism may not use every step.
Class: Metabolism > Glycan biosynthesis and metabolism

[Genes]
* LCK_01282: Glycosyltransferase, probably involved in cell wall biogenesis [K11936; EC 2.4.1.-]
